Amino acid catabolism

Organism: Phyllostachys edulis
Source: Plant Reactome R-PED-5655124; GO: amino acid catabolic process (GO:0009063)

Inferred computationally, by protein orthology, from the curated rice pathway; names of forms and residue numbers follow that pathway's proteins.

Part of: Amino acid metabolism
Contains the pathways:
- Asparagine degradation I
- Glutamate degradation
- Lysine degradation I
- Lysine degradation II
- Phenylalanine degradation III
- Threonine degradation
- tyrosine degradation I
- Proline degradation
- Valine degradation
- Cysteine degradation

Members (sub-pathways included) (58): PH01000016G0530, PH01000023G1110, PH01000040G1720, PH01000052G0950, PH01000095G1440, PH01000118G1660, PH01000120G1380, PH01000123G0110, PH01000127G0940, PH01000127G1300, PH01000170G1350, PH01000172G0030, PH01000195G1010, PH01000210G1260, PH01000210G1280, PH01000220G1000, PH01000322G0030, PH01000326G0390, PH01000326G0490, PH01000338G0170, PH01000379G0790, PH01000397G0170, PH01000397G0400, PH01000459G0730, PH01000459G0790, PH01000465G0110, PH01000511G0790, PH01000533G0580, PH01000571G0410, PH01000837G0350, PH01000837G0360, PH01001133G0380, PH01001140G0500, PH01001287G0150, PH01001336G0010, PH01001472G0120, PH01001542G0070, PH01001542G0400, PH01001552G0100, PH01001672G0450, PH01001845G0340, PH01001874G0200, PH01002057G0270, PH01002231G0220, PH01002233G0330, PH01002811G0250, PH01003175G0130, PH01003192G0230, PH01003797G0180, PH01003810G0080, PH01003836G0090, PH01004034G0080, PH01004224G0030, PH01004284G0100, PH01004628G0080, PH01004628G0090, PH01005352G0040, PH01008064G0030